MapMan bin: Photosynthesis > photophosphorylation > photosystem II > assembly > assembly factor (RBD1)
Species: Triticum aestivum
Database: MapMan bin assignment (PLAZA 5.0)
Identifier: 1.1.1.3.15
Parent bin: Photosynthesis > photophosphorylation > photosystem II > assembly

Genes assigned to this bin (3):
- LOC123110694 (rubredoxin)
- LOC123119702 (rubredoxin)
- LOC123102472 (rubredoxin)
